Pathway: Histidine metabolism - Oleiharenicola sp. Vm1
KEGG pathway olv00340
Organism: Oleiharenicola sp. Vm1 (Prokaryotes > Bacteria > Verrucomicrobiota > Oleiharenicola)
Genes are placed on KEGG's reference pathway by orthology. The organism may not use every step.
Only part of this genome's gene assignments is listed here.
Class: Metabolism > Amino acid metabolism

[Reactions]
* 5-Phospho-alpha-D-ribose 1-diphosphate <=> 1-(5-Phospho-D-ribosyl)-ATP. 1-(5-Phospho-D-ribosyl)-ATP + Diphosphate <=> ATP + 5-Phospho-alpha-D-ribose 1-diphosphate (R01071, EC 2.4.2.17). Catalysed by ATP phosphoribosyltransferase: hisG (ACMYLB_02105).
* N-(5'-Phospho-D-1'-ribulosylformimino)-5-amino-1-(5''-phospho-D-ribosyl)-4-imidazolecarboxamide => D-erythro-1-(Imidazol-4-yl)glycerol 3-phosphate. N-(5'-Phospho-D-1'-ribulosylformimino)-5-amino-1-(5''-phospho-D-ribosyl)-4-imidazolecarboxamide + L-Glutamine <=> D-erythro-1-(Imidazol-4-yl)glycerol 3-phosphate + 1-(5'-Phosphoribosyl)-5-amino-4-imidazolecarboxamide + L-Glutamate (R04558, EC 4.3.2.10). Catalysed by imidazole glycerol-phosphate synthase subunit HisH: hisH (ACMYLB_02085).
* D-erythro-1-(Imidazol-4-yl)glycerol 3-phosphate => 3-(Imidazol-4-yl)-2-oxopropyl phosphate. D-erythro-1-(Imidazol-4-yl)glycerol 3-phosphate <=> 3-(Imidazol-4-yl)-2-oxopropyl phosphate + H2O (R03457, EC 4.2.1.19). Catalysed by imidazoleglycerol-phosphate dehydratase / histidinol-phosphatase: hisB (ACMYLB_02090).
* L-Histidinol phosphate => L-Histidinol. L-Histidinol phosphate + H2O <=> L-Histidinol + Orthophosphate (R03013, EC 3.1.3.15). Catalysed by imidazoleglycerol-phosphate dehydratase / histidinol-phosphatase: hisB; histidinol-phosphatase: hisN (ACMYLB_04695).
* L-Histidinol => L-Histidinal. L-Histidinol + NAD+ <=> L-Histidinal + NADH + H+ (R03012, EC 1.1.1.23). Catalysed by histidinol dehydrogenase: hisD (ACMYLB_02100).
* L-Histidinal => L-Histidine. L-Histidinal + H2O + NAD+ <=> L-Histidine + NADH + H+ (R01163, EC 1.1.1.23). Catalysed by histidinol dehydrogenase: hisD.
* L-Histidine => Urocanate. L-Histidine <=> Urocanate + Ammonia (R01168, EC 4.3.1.3). Catalysed by histidine ammonia-lyase: hutH (ACMYLB_11765).
* Urocanate => 4-Imidazolone-5-propanoate. 4-Imidazolone-5-propanoate <=> Urocanate + H2O (R02914, EC 4.2.1.49). Catalysed by urocanate hydratase: hutU (ACMYLB_11760).
